Fatty acid synthesis in Flavobacterium psychrophilum JIP02 86
Subsystem of EMBL GEMs Flavobacterium psychrophilum JIP02 86, a genome-scale metabolic model of Flavobacterium psychrophilum JIP02 86. It holds 3 reactions and 2 genes.
The model file names no subsystems; reactions are grouped by the subsystem or pathway that their identifiers have in BiGG, VMH, KEGG or MetaCyc, so a group may be only a fragment of its pathway.

reaction | equation | compartment | EC | gene rule | PMID
Fatty acid biosynthesis (n-C20:0) | 3 H+ + Malonyl-[acyl-carrier protein] + 2 NADPH + Octadecanoyl-ACP (n-C18:0ACP) → Acyl carrier protein + CO2 + H2O + 2 NADP+ + Eicosanoyl-ACP (n-C20:0) | cytosol | - | - | -
B-ketoacyl synthetase (n-C18:1) | Acetyl-CoA + 22 H+ + 8 Malonyl-CoA + 15 NADPH → 8 CO2 + 9 CoA + 7 H2O + 15 NADP+ + Octadecenoate (n-C18:1) | cytosol | - | YP_001295137.1 and YP_001296266.1 | -
B-ketoacyl synthetase (n-C16:1) | Acetyl-CoA + 19 H+ + 7 Malonyl-CoA + 13 NADPH → 7 CO2 + 8 CoA + 6 H2O + Hexadecenoate (n-C16:1) + 13 NADP+ | cytosol | - | YP_001295137.1 and YP_001296266.1 | -